Organism: Miscanthus sinensis
Source: MapMan bin assignment (PLAZA 5.0)

Genes assigned to this bin (2):
- Misin16G054400
- Misin17G049500

MapMan bin: Redox homeostasis > thiol-based redox regulation > thioredoxin activities > F-type thioredoxin
Identifier: 10.4.3.1
Parent bin: Redox homeostasis > thiol-based redox regulation > thioredoxin activities
